A KEGG organism pathway
Organism: Phyllopteryx taeniolatus (common seadragon) (Eukaryotes > Animals > Fishes > other Teleostei)
Derived from the reference map by orthology, which does not show that the pathway is active here.

[Interactions and regulation (reference wiring, genes placed by orthology)]
  lfng group (lfng, rfng, mfng, 133476636 [FNG]) activates and inhibits notch2/notch3.
  notch2/notch3 activates dtx3 group (dtx3, dtx2, dtx4a, dtx1, 133477408 [DTX]).
  dlb group (dlb, dll4, dld, dla, dlc, 133488131 [DLL]) activates notch2/notch3.
  jag1b/jag2b/133482405 [JAG1] activates and inhibits notch2/notch3.
  adam17b/adam17a activates notch2/notch3.
  numbl/numb inhibits notch2/notch3.
  itchb/itcha inhibits notch2/notch3 by ubiquitination.
  The complex of psen1/psen2 + psenen + ncstn activates notch2/notch3.
  dvl2 group (dvl2, 133478066 [DVL], 133482392 [DVL], 133488496 [DVL]) inhibits notch2/notch3.

[Genes]
  dvl2 (133472772): segment polarity protein dishevelled homolog DVL-2 isoform X1 [K02353]
  133478066: segment polarity protein dishevelled [K02353]
  133482392: segment polarity protein dishevelled [K02353]
  133488496: segment polarity protein dishevelled [K02353]
  133469753: uncharacterized protein LOC133469753 isoform X1 [K04496; EC 1.1.1.428]
  133484613: uncharacterized protein LOC133484613 isoform X1 [K04496; EC 1.1.1.428]
  133485007: C-terminal-binding protein 1-like isoform X1 [K04496; EC 1.1.1.428]
  133486090: uncharacterized protein LOC133486090 isoform X1 [K04496; EC 1.1.1.428]
  tle3b (133471095): transducin-like enhancer protein 3-B isoform X1 [K04497]
  133475068: transducin-like enhancer protein 4 isoform X1 [K04497]
  133475290: transducin-like enhancer protein 1 isoform X1 [K04497]
  tle3a (133478476): transducin-like enhancer protein 3-A [K04497]
  tle2a (133481401): transducin-like enhancer protein 2a isoform X1 [K04497]
  tle2b (133481402): transducin-like enhancer protein 4 isoform X1 [K04497]
  ep300b (133465736): histone acetyltransferase p300 isoform X1 [K04498; EC 2.3.1.48]
  crebbpb (133466127): CREB binding protein b isoform X1 [K04498; EC 2.3.1.48]
  ep300a (133469118): histone acetyltransferase p300 isoform X1 [K04498; EC 2.3.1.48]
  crebbpa (133476285): CREB-binding protein isoform X1 [K04498; EC 2.3.1.48]
  psen1 (133487389): presenilin-1 isoform X1 [K04505; EC 3.4.23.-]
  psen2 (133476935): presenilin 2 [K04522; EC 3.4.23.-]
  itchb (133475366): itchy E3 ubiquitin protein ligase b [K05632; EC 2.3.2.26]
  itcha (133484212): itchy E3 ubiquitin protein ligase a isoform X1 [K05632; EC 2.3.2.26]
  lfng (133466289): beta-1,3-N-acetylglucosaminyltransferase lunatic fringe isoform X1 [K05948; EC 2.4.1.222]
  rfng (133469611): beta-1,3-N-acetylglucosaminyltransferase radical fringe [K05948; EC 2.4.1.222]
  133476636: beta-1,3-N-acetylglucosaminyltransferase lunatic fringe-like [K05948; EC 2.4.1.222]
  mfng (133476805): beta-1,3-N-acetylglucosaminyltransferase manic fringe isoform X1 [K05948; EC 2.4.1.222]
  dlb (133467091): delta [K06051]
  dll4 (133467993): delta [K06051]
  dld (133474345): delta [K06051]
  dla (133476616): delta [K06051]
  dlc (133482067): delta [K06051]
  133488131: delta [K06051]
  133482405: jagged-1 [K06052]
  jag1b (133485593): jagged-1 [K06052]
  hes4 (133475510): hairy and enhancer of split 1 [K06054]
  hes1 (133481119): hairy and enhancer of split 1 [K06054]
  133488901: hairy and enhancer of split 1 [K06054]
  numbl (133481897): numb-like protein isoform X1 [K06057]
  numb (133487645): protein numb homolog isoform X1 [K06057]
  dtx3 (133465121): probable E3 ubiquitin-protein ligase DTX3 [K06058; EC 2.3.2.27]
  dtx2 (133466737): probable E3 ubiquitin-protein ligase DTX2 isoform X1 [K06058; EC 2.3.2.27]
  dtx4a (133472943): E3 ubiquitin-protein ligase DTX4a [K06058; EC 2.3.2.27]
  dtx1 (133475610): E3 ubiquitin-protein ligase DTX1 isoform X1 [K06058; EC 2.3.2.27]
  133477408: E3 ubiquitin-protein ligase DTX4-like isoform X1 [K06058; EC 2.3.2.27]
  adam17b (133468402): disintegrin and metalloproteinase domain-containing protein 17 isoform X1 [K06059; EC 3.4.24.86]
  adam17a (133488146): disintegrin and metalloproteinase domain-containing protein 17a isoform X1 [K06059; EC 3.4.24.86]
  maml3 (133476553): mastermind [K06061]
  zmp:0000001236 (133482801): mastermind [K06061]
  maml1 (133484903): mastermind [K06061]
  kat2a (133465542): histone acetyltransferase KAT2A [K06062; EC 2.3.1.48]
  kat2b (133471028): histone acetyltransferase KAT2B [K06062; EC 2.3.1.48]
  snw1 (133468550): SNW domain-containing protein 1 [K06063]
  ncor2 (133475647): nuclear receptor co-repressor 2 [K06065]
  cirsr (133486381): CBF1 interacting corepressor [K06066]
  133471264: probable histone deacetylase 1-B isoform X1 [K06067; EC 3.5.1.98]
  133487497: histone deacetylase 1 isoform X1 [K06067; EC 3.5.1.98]
  psenen (133479293): presenilin enhancer 2 [K06170]
  ncstn (133488782): nicastrin [K06171]
  hey1 (133470789): hairy and enhancer of split related with YRPW motif [K09091]
  heyl (133471387): hairy and enhancer of split related with YRPW motif [K09091]
  133480053: hairy and enhancer of split related with YRPW motif [K09091]
  notch2 (133481118): Notch 2 [K20994]
  notch3 (133465753): Notch 3 [K20995]
  jag2b (133467985): jagged-2 [K21635]
  atxn1l (133468558): ataxin-1 [K23616]
  atxn1a (133470822): ataxin-1 [K23616]
  133479205: ataxin-1 [K23616]
  zmp:0000000926 (133487701): ataxin-1 [K23616]
  si:ch1073-335m2.2 (133484230): Msx2-interacting protein [K25100]
  spen (133484706): Msx2-interacting protein [K25100]
  nrarpa (133490218): Notch-regulated ankyrin repeat-containing protein [K26480]

The pathway described above: Notch signaling pathway - Phyllopteryx taeniolatus (common seadragon)
KEGG pathway ptao04330
Class: Environmental Information Processing > Signal transduction
